Organism: Xenopus tropicalis

Inferred computationally, by protein orthology, from the curated human pathway; names of forms and residue numbers follow that pathway's proteins.

Steps, following the curated links (steps without a link are placed after those that make their inputs):

1. Formation of di-heterotetramers of GluN1 (GRIN1) and GluN2A (GRIN2A)
Inputs: 2 GRIN2A + 2 GRIN1
Outputs: GRIN1:GRIN2A di-heterotetramer
Location: endoplasmic reticulum membrane
Where:
  GRIN1:GRIN2A di-heterotetramer = complex of 2 GRIN2A, 2 GRIN1
Evidence (PubMed): 8139656, 1350383, 30590034, 16281028
Next: step 2

2. GluN1:GluN2 (GRIN1:GRIN2) NMDA receptors traffic to the plasma membrane
Inputs: GRIN1:GRIN2A,C,D di-heteromers, GRIN1:GRIN2 tri-heteromers [endoplasmic reticulum membrane]
Outputs: GRIN1:GRIN2A di-heterotetramer [plasma membrane]
Where:
  GRIN1:GRIN2A,C,D di-heteromers, GRIN1:GRIN2 tri-heteromers = any of GRIN1:GRIN2A di-heterotetramer, GRIN1:GRIN2A:GRIN2B tri-heterotetramer
  GRIN1:GRIN2A:GRIN2B tri-heterotetramer = complex of GRIN2A, GRIN2B, 2 GRIN1
Evidence (PubMed): 17855605

3. Formation of tri-heterotetramers of GluN1 (GRIN1), GluN2B (GRIN2B) and GluN3A (GRIN3A)
Inputs: GRIN2B + 2 GRIN1 + GRIN3A
Outputs: GRIN1:GRIN2B:GRIN3A tri-heterotetramer
Location: endoplasmic reticulum membrane
Where:
  GRIN1:GRIN2B:GRIN3A tri-heterotetramer = complex of GRIN2B, 2 GRIN1, GRIN3A
Evidence (PubMed): 12391275, 9620802, 17997397

Genes (4): grin1, grin2a, grin2b, grin3a

These steps make up the pathway: Assembly and cell surface presentation of NMDA receptors
Reactome R-XTR-9609736

Parent pathway: Activation of NMDA receptors and postsynaptic events

Evidence (PubMed): 30056832, 17514195, 20716669, 27558536, 1350383, 9495808, 26045554, 11823786, 11160393, 12008020, 30479490, 17997397, 15920196, 8139656, 23686171, 24607230, 9849671, 29242355, 28303017, 7903167